Organism: Cucumis sativus
Source: MapMan bin assignment (MapMan store resource 536)

Genes assigned to this bin (1):
- csav3_7g004120

MapMan bin: Vesicle trafficking > multi-pathway trafficking regulation > vesicle tethering > HOPS/CORVET tethering complexes > component VPS18
Identifier: 22.5.2.9.3
Parent bin: Vesicle trafficking > multi-pathway trafficking regulation > vesicle tethering > HOPS/CORVET tethering complexes
